Molybdopterin biosynthesis in Phenylobacterium zucineum HLK1

Genome GCF_000017265.1 (Alphaproteobacteria); 10 of 12 orthologous groups present.

- ModA, ABC-type molybdate transport system, periplasmic component (COG0725): PHZ_RS12645 (WP_012522837.1, 247 aa)
- ModB, ABC-type molybdate transport system, permease component (COG4149): PHZ_RS12640 (WP_012522836.1, 227 aa)
- MoaA, GTP 3',8-cyclase MoaA (COG2896; EC 4.1.99.22): PHZ_RS01540 (WP_012520842.1, 341 aa)
- MoaC, Molybdenum cofactor biosynthesis enzyme MoaC (COG0315; EC 4.6.1.17): PHZ_RS01520 (WP_041372966.1, 155 aa)
- MoaE, Molybdopterin synthase catalytic subunit MoaE (COG0314; EC 2.8.1.12): PHZ_RS01530 (WP_012520840.1, 151 aa)
- MoaD, Molybdopterin synthase sulfur carrier subunit MoaD (COG1977; EC 2.8.1.12): PHZ_RS01535 (WP_041372967.1, 79 aa)
- MobA, Molybdopterin-guanine dinucleotide biosynthesis protein A (COG0746; EC 2.7.7.77): PHZ_RS03810 (WP_012521264.1, 193 aa)
- ThiF, Molybdopterin biosynthesis adenylyltransferase (COG0476; EC 2.7.7.80): PHZ_RS00175 (WP_012520594.1, 249 aa)
- MoeA, Molybdopterin Mo-transferase (COG0303; EC 2.10.1.1): PHZ_RS01515 (WP_012520837.1, 396 aa)
- MoaB, Molybdopterin adenylyltransferase MoaB/MogA (COG0521; EC 2.7.7.75): PHZ_RS01525 (WP_012520839.1, 181 aa), PHZ_RS03695 (WP_012521244.1, 191 aa)
Not found in this genome: ModC (COG4148), MobB (COG1763)
